# Solute transport > carrier-mediated transport > APC superfamily > SulP family > sulfate transporter (SULTR)

Organism: Ananas comosus
Source: MapMan bin assignment (PLAZA 5.0)

Genes assigned to this bin (9):
LOC109718860, Aco004104, Aco023705, Aco010983, LOC109719819, LOC109717221, LOC109721273, Aco004252, Aco000444

Identifier: 24.2.3.1.1
Parent bin: Solute transport > carrier-mediated transport > APC superfamily > SulP family
